One subsystem of EMBL GEMs Shewanella sediminis HAW EB3, a genome-scale metabolic model of Shewanella sediminis HAW EB3: 13 reactions and 16 genes.
The model file names no subsystems; reactions are grouped by the subsystem or pathway that their identifiers have in BiGG, VMH, KEGG or MetaCyc, so a group may be only a fragment of its pathway.

1. Aspartate kinase, EC 2.7.2.4
   L-Aspartate + ATP <-> 4-Phospho-L-aspartate + ADP  (cytosol)
   Genes: WP_012141164.1 or WP_012141522.1 or WP_012144374.1

2. Aspartate-semialdehyde dehydrogenase, EC 1.2.1.11
   L-Aspartate 4-semialdehyde + Nicotinamide adenine dinucleotide phosphate + Phosphate <-> 4-Phospho-L-aspartate + H+ + Nicotinamide adenine dinucleotide phosphate - reduced  (cytosol)
   Genes: WP_012141997.1

3. L-allo-threonine dehydrogenase, EC 1.1.1.381
   L-Allo-threonine + Nicotinamide adenine dinucleotide phosphate <-> L-2-Amino-3-oxobutanoate + H+ + Nicotinamide adenine dinucleotide phosphate - reduced  (cytosol)
   Genes: WP_012144391.1

4. Homoserine dehydrogenase (NADPH), EC 1.1.1.3
   L-Homoserine + Nicotinamide adenine dinucleotide phosphate <-> L-Aspartate 4-semialdehyde + H+ + Nicotinamide adenine dinucleotide phosphate - reduced  (cytosol)
   Genes: WP_012141522.1 or WP_012144374.1

5. Dihydrodipicolinate synthase
   L-Aspartate 4-semialdehyde + Pyruvate -> 2,3-Dihydrodipicolinate + H+ + 2 H2O  (cytosol)
   Genes: WP_012142109.1 or WP_012142774.1

6. Dihydrodipicolinate reductase (NADPH), EC 1.3.1.26
   2,3-Dihydrodipicolinate + H+ + Nicotinamide adenine dinucleotide phosphate - reduced -> Nicotinamide adenine dinucleotide phosphate + 2,3,4,5-Tetrahydrodipicolinate  (cytosol)
   Genes: WP_041421781.1

7. Tetrahydrodipicolinate succinylase, EC 2.3.1.117
   H2O + Succinyl-CoA + 2,3,4,5-Tetrahydrodipicolinate -> Coenzyme A + N-Succinyl-2-L-amino-6-oxoheptanedioate  (cytosol)
   Genes: WP_012143498.1

8. Succinyldiaminopimelate transaminase, EC 2.6.1.17
   2-Oxoglutarate + N-Succinyl-LL-2,6-diaminoheptanedioate <-> L-Glutamate + N-Succinyl-2-L-amino-6-oxoheptanedioate  (cytosol)
   Genes: WP_012141156.1

9. Homoserine kinase, EC 2.7.1.39
   ATP + L-Homoserine -> ADP + H+ + O-Phospho-L-homoserine  (cytosol)
   Genes: WP_012141523.1

10. Threonine synthase, EC 4.2.3.1
   H2O + O-Phospho-L-homoserine -> Phosphate + L-Threonine  (cytosol)
   Genes: WP_012141524.1

11. Succinyl-diaminopimelate desuccinylase, EC 3.5.1.18
   H2O + N-Succinyl-LL-2,6-diaminoheptanedioate -> LL-2,6-Diaminoheptanedioate + Succinate  (cytosol)
   Genes: WP_012142762.1 or WP_012143029.1

12. Diaminopimelate epimerase, EC 5.1.1.7
   LL-2,6-Diaminoheptanedioate <-> Meso-2,6-Diaminoheptanedioate  (cytosol)
   Genes: WP_012144462.1

13. Diaminopimelate decarboxylase, EC 4.1.1.20
   Meso-2,6-Diaminoheptanedioate + H+ -> CO2 + L-Lysine  (cytosol)
   Genes: WP_012144463.1

Subsystem: Threonine and Lysine Metabolism